Organism: Stenotrophomonas humi. Proteins placed by automatic annotation (unreviewed entries).

Sub-pathway: L-methionine from S-methyl-5-thio-alpha-D-ribose 1-phosphate
Step 1 of 6: S-methyl-5-thioribose-1-phosphate isomerase (EC 5.3.1.23). Genes: mtnA (ABB26_14435, A0A0R0BYV9)
  5-(methylsulfanyl)-alpha-D-ribose 1-phosphate = 5-(methylsulfanyl)-D-ribulose 1-phosphate [RHEA:19989]
  5-deoxy-alpha-D-ribose 1-phosphate = 5-deoxy-D-ribulose 1-phosphate [RHEA:61296]
Step 2 of 6: methylthioribulose 1-phosphate dehydratase (EC 4.2.1.109). Genes: mtnB (ABB26_14515, A0A0R0BZ97)
  5-(methylsulfanyl)-D-ribulose 1-phosphate = 5-methylsulfanyl-2,3-dioxopentyl phosphate + H2O [RHEA:15549]
Step 3 of 6: acireductone synthase (EC 3.1.3.77). Genes: mtnC (ABB26_14505, A0A0R0CCF0)
  5-methylsulfanyl-2,3-dioxopentyl phosphate + H2O = 1,2-dihydroxy-5-(methylsulfanyl)pent-1-en-3-one + phosphate [RHEA:21700]
Step 5 of 6: acireductone dioxygenase (Ni(2+)-requiring) (EC 1.13.11.53); acireductone dioxygenase (Fe(2+)-requiring) (EC 1.13.11.54). Genes: mtnD (ABB26_14510, A0A0R0C0Q7)
  1,2-dihydroxy-5-(methylsulfanyl)pent-1-en-3-one + O2 = 3-(methylsulfanyl)propanoate + CO + formate + 2 H(+) [RHEA:14161]
  1,2-dihydroxy-5-(methylsulfanyl)pent-1-en-3-one + O2 = 4-methylsulfanyl-2-oxobutanoate + formate + 2 H(+) [RHEA:24504]

Pathway: L-methionine biosynthesis via salvage pathway (amino-acid biosynthesis) in Stenotrophomonas humi.
